# Th17 cell differentiation - Papio anubis (olive baboon)
KEGG pathway panu04659
Organism: Papio anubis (olive baboon) (Eukaryotes > Animals > Mammals > Primates)
Projected from a reference pathway through KEGG orthologs, so not all of it need apply to this organism.
Class: Organismal Systems > Immune system

Interleukin (IL)-17-producing helper T (Th17) cells serve as a subset of CD4+ T cells involved in epithelial cell- and neutrophil mediated immune responses against extracellular microbes and in the pathogenesis of autoimmune diseases. In vivo, Th17 differentiation requires antigen presentation and co-stimulation, and activation of antigen presenting-cells (APCs) to produce TGF-beta, IL-6, IL-1, IL-23 and IL-21. This initial activation results in the activation and up-regulation of STAT3, ROR(gamma)t and other transcriptional factors in CD4+ T cells, which bind to the promoter regions of the IL-17, IL-21 and IL-22 genes and induce IL-17, IL-21 and IL-22. In contrast, the differentiation of Th17 cells and their IL-17 expression are negatively regulated by IL-2, Th2 cytokine IL-4, IL-27 and Th1 cytokine IFN-gamma through STAT5, STAT6 and STAT1 activation, respectively. Retinoid acid and the combination of IL-2 and TGF-beta upregulate Foxp3, which also downregulates cytokines like IL-17 and IL-21. The inhibition of Th17 differentiation may serve as a protective strategy to 'fine-tune' the expression IL-17 so it does not cause excessive inflammation. Thus, balanced differentiation of Th cells is crucial for immunity and host protection.

Interactions and regulation (reference wiring, genes placed by orthology)
  Key: -> activation, -| inhibition, => induced expression, =| repressed expression, --- binding, -+- dissociation, ..> indirect effect, -/- lost interaction, ... state change.
  IL1B -> IL1R1/IL1RAP
  IL1R1/IL1RAP -> MAPK12 group (MAPK12, MAPK11, MAPK14, MAPK13); MTOR (indirect effect)
  MTOR => IRF4; RORC; RORA/116273116 [NR1F1] (indirect effect)
  MAPK12 group => IRF4; RORC; RORA/116273116 [NR1F1] (indirect effect)
  TGFB1 -> TGFBR1/TGFBR2
  TGFBR1/TGFBR2 -> SMAD2/SMAD3/SMAD4
  SMAD2/SMAD3/SMAD4 => RORC; RORA/116273116 [NR1F1]; IL23R/IL12RB1
  IL21 -> the complex of JAK1/JAK3 + IL21R/IL2RG
  IL6 -> the complex of JAK1/JAK2 + IL6R/IL6ST
  IL23A -> the complex of JAK2 + TYK2 + IL23R/IL12RB1
  IL21R/IL2RG -> STAT3
  STAT3 => RORC; RORA/116273116 [NR1F1]; HIF1A; IL23R/IL12RB1; IL17A; IL17F; IL21; IL22
  IL6R/IL6ST -> STAT3
  IL23R/IL12RB1 -> STAT3
  CD4 --- LCK
  LCK -> 101008565 [ZAP70]/116270368 [ZAP70]
  101008565 [ZAP70]/116270368 [ZAP70] -> LAT
  LAT -> PLCG1
  LAT -> MAPK1/MAPK3; MAPK12 group; MAPK10/MAPK9/MAPK8 (indirect effect)
  PLCG1 -> D-myo-Inositol 1,4,5-trisphosphate; Diacylglycerol
  Diacylglycerol -> PRKCQ
  MAPK12 group -> JUN (phosphorylation)
  MAPK1/MAPK3 -> FOS (phosphorylation)
  MAPK10/MAPK9/MAPK8 -> JUN (phosphorylation)
  Calcium cation -> PPP3CA group (PPP3CA, PPP3CC, PPP3CB, PPP3R1, PPP3R2)
  PPP3CA group -> NFATC2/NFATC1/NFATC3 (dephosphorylation)
  NFATC2/NFATC1/NFATC3 => IL17A; IL17F; IL21; IL22
  the complex of HSP90AB1/HSP90AA1 + AHR -> IL17A; IL17F; IL21; IL22 (indirect effect)
  the complex of RORC + RORA/116273116 [NR1F1] => IL17A; IL17F; IL21; IL22
  the complex of 101015440 [TRBV]/101006392 [TRBV] + CD3E + CD3G + CD3D + CD247 --- 101008565 [ZAP70]/116270368 [ZAP70]
  CHUK/IKBKB phosphorylates NFKBIB/NFKBIA/NFKBIE
  IL4 -> the complex of JAK1/JAK3 + IL4R/IL2RG
  IL4R/IL2RG -> STAT6
  STAT6 => GATA3
  GATA3 =| RORC
  IL27/EBI3 -> the complex of IL27RA + JAK1/JAK2 + TYK2
  IFNG -> the complex of JAK1/JAK2 + IFNGR1/IFNGR2
  IL27RA -> STAT1
  STAT1 => TBX21
  IFNGR1/IFNGR2 -> STAT1
  TBX21 -| RUNX1
  RUNX1 => RORC
  SMAD2/SMAD3/SMAD4 => FOXP3
  IL2 -> the complex of JAK1/JAK3 + IL2RA/IL2RB/IL2RG
  Retinoate -> the complex of RARA + RXRA/RXRB/RXRG (indirect effect)
  the complex of RARA + RXRA/RXRB/RXRG => FOXP3
  IL2RA/IL2RB/IL2RG -> STAT5B/100998364 [STAT5A]
  STAT5B/100998364 [STAT5A] => FOXP3
  FOXP3 --- RUNX1
  FOXP3 -| RORC
  RORC => IL17A; IL17F; IL21; IL22

Genes
  IL1B (101023446): interleukin-1 beta [K04519]
  IL1R1 (101003909): interleukin-1 receptor type 1 [K04386]
  IL1RAP (100998471): interleukin-1 receptor accessory protein isoform X1 [K04723]
  MAPK12 (101001103): mitogen-activated protein kinase 12 isoform X2 [K04441; EC 2.7.11.24]
  MAPK11 (101002393): mitogen-activated protein kinase 11 [K04441; EC 2.7.11.24]
  MAPK14 (101024189): mitogen-activated protein kinase 14 isoform X1 [K04441; EC 2.7.11.24]
  MAPK13 (101024771): mitogen-activated protein kinase 13 [K04441; EC 2.7.11.24]
  MTOR (101015041): serine/threonine-protein kinase mTOR isoform X2 [K07203; EC 2.7.11.1]
  IRF4 (101001854): interferon regulatory factor 4 isoform X3 [K09445]
  TGFB1 (101006627): transforming growth factor beta-1 proprotein isoform X1 [K13375]
  TGFBR1 (101016512): TGF-beta receptor type-1 isoform X2 [K04674; EC 2.7.11.30]
  TGFBR2 (101023107): TGF-beta receptor type-2 isoform X2 [K04388; EC 2.7.11.30]
  SMAD2 (101004882): mothers against decapentaplegic homolog 2 isoform X2 [K04500]
  SMAD3 (101013089): mothers against decapentaplegic homolog 3 isoform X1 [K23605]
  SMAD4 (101019266): mothers against decapentaplegic homolog 4 [K04501]
  IL21 (101001633): interleukin-21 [K05434]
  IL21R (101023386): interleukin-21 receptor isoform X3 [K05075]
  IL2RG (101008968): cytokine receptor common subunit gamma [K05070]
  JAK1 (101002872): tyrosine-protein kinase JAK1 isoform X1 [K11217; EC 2.7.10.2]
  JAK3 (101014985): tyrosine-protein kinase JAK3 isoform X1 [K11218; EC 2.7.10.2]
  IL6 (100381195): interleukin-6 precursor [K05405]
  IL6R (101024850): interleukin-6 receptor subunit alpha [K05055]
  IL6ST (100998383): interleukin-6 receptor subunit beta isoform X1 [K05060]
  JAK2 (101007171): tyrosine-protein kinase JAK2 isoform X4 [K04447; EC 2.7.10.2]
  IL23A (101011696): interleukin-23 subunit alpha isoform X2 [K05426]
  IL23R (101011937): interleukin-23 receptor [K05065]
  IL12RB1 (101015690): interleukin-12 receptor subunit beta-1 isoform X8 [K05063]
  TYK2 (101020681): non-receptor tyrosine-protein kinase TYK2 isoform X1 [K11219; EC 2.7.10.2]
  STAT3 (100998929): signal transducer and activator of transcription 3 isoform X9 [K04692]
  RORC (101010902): nuclear receptor ROR-gamma isoform X1 [K08534]
  116273116: nuclear receptor ROR-alpha-like isoform X1 [K08532]
  RORA (101002940): nuclear receptor ROR-alpha isoform X2 [K08532]
  HIF1A (100999094): hypoxia-inducible factor 1-alpha isoform X2 [K08268]
  HSP90AB1 (101000592): heat shock protein HSP 90-beta [K04079]
  HSP90AA1 (101008161): heat shock protein HSP 90-alpha [K04079]
  AHR (101026285): aryl hydrocarbon receptor [K09093]
  IL17A (101026887): interleukin-17A [K05489]
  IL17F (100997198): interleukin-17F isoform X2 [K05494]
  IL22 (101011344): interleukin-22 isoform X2 [K05445]
  110743061: HLA class II histocompatibility antigen, DO beta chain [K06752]
  103883612: HLA class II histocompatibility antigen, DM alpha chain isoform X2 [K06752]
  101016766: HLA class II histocompatibility antigen, DM beta chain isoform X1 [K06752]
  101017941: HLA class II histocompatibility antigen, DO alpha chain isoform X7 [K06752]
  101014430: HLA class II histocompatibility antigen, DRB1-15 beta chain isoform X1 [K06752]
  116268485: HLA class II histocompatibility antigen, DP beta 1 chain-like [K06752]
  101018551: HLA class II histocompatibility antigen, DP beta 1 chain [K06752]
  101000981: HLA class II histocompatibility antigen, DP beta 1 chain-like precursor [K06752]
  101018895: HLA class II histocompatibility antigen, DP alpha 1 chain precursor [K06752]
  CD4 (100303658): LOW QUALITY PROTEIN: T-cell surface glycoprotein CD4 [K06454]
  LCK (101006803): tyrosine-protein kinase Lck isoform X1 [K05856; EC 2.7.10.2]
  CD3E (101017085): T-cell surface glycoprotein CD3 epsilon chain [K06451]
  CD3G (101017793): T-cell surface glycoprotein CD3 gamma chain isoform X1 [K06452]
  101015440: T-cell receptor beta chain V region [K10785]
  101006392: T-cell receptor beta chain V region [K10785]
  CD247 (100126746): T-cell surface glycoprotein CD3 zeta chain precursor [K06453]
  CD3D (101017443): T-cell surface glycoprotein CD3 delta chain isoform X2 [K06450]
  101008565: tyrosine-protein kinase ZAP-70 [K07360; EC 2.7.10.2]
  116270368: tyrosine-protein kinase ZAP-70 [K07360; EC 2.7.10.2]
  LAT (100998726): linker for activation of T-cells family member 1 isoform X1 [K07362]
  PLCG1 (101012165): 1-phosphatidylinositol 4,5-bisphosphate phosphodiesterase gamma-1 isoform X2 [K01116; EC 3.1.4.11]
  PPP3CA (101024785): serine/threonine-protein phosphatase 2B catalytic subunit alpha isoform isoform X1 [K04348; EC 3.1.3.16]
  PPP3CC (101026693): serine/threonine-protein phosphatase 2B catalytic subunit gamma isoform isoform X4 [K04348; EC 3.1.3.16]
  PPP3CB (101025310): serine/threonine-protein phosphatase 2B catalytic subunit beta isoform isoform X4 [K04348; EC 3.1.3.16]
  PPP3R1 (103877032): calcineurin subunit B type 1 [K06268]
  PPP3R2 (101004981): calcineurin subunit B type 2 [K06268]
  NFATC1 (100997330): nuclear factor of activated T-cells, cytoplasmic 1 [K04446]
  NFATC2 (101002848): nuclear factor of activated T-cells, cytoplasmic 2 isoform X2 [K17332]
  NFATC3 (101000384): nuclear factor of activated T-cells, cytoplasmic 3 isoform X3 [K17333]
  PRKCQ (101005868): protein kinase C theta type isoform X1 [K18052; EC 2.7.11.13]
  CHUK (100998877): inhibitor of nuclear factor kappa-B kinase subunit alpha isoform X1 [K04467; EC 2.7.11.10]
  IKBKB (101016447): inhibitor of nuclear factor kappa-B kinase subunit beta isoform X5 [K07209; EC 2.7.11.10]
  NFKBIA (101023751): NF-kappa-B inhibitor alpha [K04734]
  NFKBIB (100998839): NF-kappa-B inhibitor beta isoform X2 [K02581]
  NFKBIE (101001861): NF-kappa-B inhibitor epsilon [K05872]
  NFKB1 (101026781): nuclear factor NF-kappa-B p105 subunit isoform X6 [K02580]
  RELA (101017078): transcription factor p65 isoform X1 [K04735]
  MAPK1 (101012041): mitogen-activated protein kinase 1 [K04371; EC 2.7.11.24]
  MAPK3 (101006756): mitogen-activated protein kinase 3 isoform X1 [K04371; EC 2.7.11.24]
  FOS (101021141): proto-oncogene c-Fos isoform X1 [K04379]
  MAPK10 (101005010): mitogen-activated protein kinase 10 isoform X3 [K04440; EC 2.7.11.24]
  MAPK9 (101022320): mitogen-activated protein kinase 9 isoform X1 [K04440; EC 2.7.11.24]
  MAPK8 (101019884): mitogen-activated protein kinase 8 isoform X1 [K04440; EC 2.7.11.24]
  JUN (101010894): transcription factor AP-1 [K04448]
  IL4 (100126747): interleukin-4 precursor [K05430]
  IL4R (101022672): interleukin-4 receptor subunit alpha isoform X4 [K05071]
  STAT6 (101023204): signal transducer and activator of transcription 6 isoform X1 [K11225]
  GATA3 (101011808): trans-acting T-cell-specific transcription factor GATA-3 isoform X1 [K17895]
  RUNX1 (101020650): runt-related transcription factor 1 isoform X1 [K08367]
  IL27 (101005375): interleukin-27 subunit alpha isoform X2 [K22629]
  EBI3 (101007535): interleukin-27 subunit beta [K24476]
  IL27RA (101018566): interleukin-27 receptor subunit alpha [K19598]
  IFNG (100126724): interferon gamma precursor [K04687]
  IFNGR1 (101000704): interferon gamma receptor 1 isoform X1 [K05132]
  IFNGR2 (100137246): interferon gamma receptor 2 precursor [K05133]
  STAT1 (101005886): signal transducer and activator of transcription 1-alpha/beta [K11220]
  TBX21 (101017221): T-box transcription factor TBX21 [K10166]
  IL2 (100126754): interleukin-2 precursor [K05429]
  IL2RA (101004576): interleukin-2 receptor subunit alpha isoform X3 [K05068]
  IL2RB (101014683): interleukin-2 receptor subunit beta isoform X4 [K05069]
  100998364: signal transducer and activator of transcription 5A [K11223]
  STAT5B (101000002): signal transducer and activator of transcription 5B isoform X1 [K11224]
  FOXP3 (101018460): forkhead box protein P3 isoform X8 [K10163]
  RARA (101019389): retinoic acid receptor alpha isoform X2 [K08527]
  RXRA (101012079): retinoic acid receptor RXR-alpha isoform X3 [K08524]
  RXRB (101021005): retinoic acid receptor RXR-beta isoform X2 [K08525]
  RXRG (101015058): retinoic acid receptor RXR-gamma isoform X1 [K08526]

Compounds on the reference map, across all species
Calcium cation; Diacylglycerol; Retinoate; D-myo-Inositol 1,4,5-trisphosphate

Related pathways
  MAPK signaling pathway; Calcium signaling pathway; NF-kappa B signaling pathway; HIF-1 signaling pathway; TGF-beta signaling pathway; Cell adhesion molecules; Toll-like receptor signaling pathway; JAK-STAT signaling pathway; T cell receptor signaling pathway; Inflammatory bowel disease; Rheumatoid arthritis
